Pathway: Teichoic acid biosynthesis - Candidatus Protofrankia datiscae
KEGG pathway fsy00552
Organism: Candidatus Protofrankia datiscae (Prokaryotes > Bacteria > Actinomycetota > Protofrankia)
The steps and any description are KEGG's general ones. This genome's genes are matched to them by orthology.
Class: Metabolism > Glycan biosynthesis and metabolism

## Reactions
  di-trans,poly-cis-Undecaprenyl diphosphate => di-trans,poly-cis-Undecaprenyl phosphate. di-trans,poly-cis-Undecaprenyl diphosphate + H2O <=> di-trans,poly-cis-Undecaprenyl phosphate + Orthophosphate (R05627, EC 3.6.1.27). Catalysed by undecaprenyl-diphosphatase: FsymDg_1567, FsymDg_2269.
  UDP-N-acetyl-D-glucosamine + di-trans,poly-cis-Undecaprenyl phosphate => N-Acetyl-alpha-D-glucosaminyl-diphospho-ditrans,octacis-undecaprenol. UDP-N-acetyl-D-glucosamine + di-trans,poly-cis-Undecaprenyl phosphate <=> N-Acetyl-alpha-D-glucosaminyl-diphospho-ditrans,octacis-undecaprenol + UMP (R12859, EC 2.7.8.33). Catalysed by UDP-GlcNAc:undecaprenyl-phosphate/decaprenyl-phosphate GlcNAc-1-phosphate transferase: FsymDg_1691, FsymDg_3852.
